L-arabinan degradation in Tricholomella constricta

Class: Glycan metabolism. Proteins placed by automatic annotation (unreviewed entries).

Other members. Genes: D9615_010540 (A0A8H5GLH6), D9615_001064 (A0A8H5M8U9)
